MapMan bin: Chromatin organisation > post-translational histone modification > histone deacetylation > HD1 histone deacetylase family > class-III histone deacetylase
Species: Phyllostachys edulis
Database: MapMan bin assignment (PLAZA 5.0)
Identifier: 12.3.2.1.3
Parent bin: Chromatin organisation > post-translational histone modification > histone deacetylation > HD1 histone deacetylase family

Genes assigned to this bin (1):
- PH02Gene17144
